# Nicotinate and nicotinamide metabolism - Hymenobacter psoromatis
KEGG pathway hyp00760
Organism: Hymenobacter psoromatis (Prokaryotes > Bacteria > Bacteroidota > Hymenobacter)
Derived from the reference map by orthology, which does not show that the pathway is active here.
Class: Metabolism > Metabolism of cofactors and vitamins

[NAD biosynthesis, aspartate => quinolinate => NAD (module M00115, partly present)]
(1) L-Aspartate => Iminoaspartate. Reaction R00481 or R07410 or R07407. No gene is listed for this step.
(2) Iminoaspartate => Quinolinate. Reaction R04292. No gene is listed for this step.
(3) Quinolinate => Nicotinate D-ribonucleotide. Nicotinate D-ribonucleotide + Diphosphate + CO2 <=> Quinolinate + 5-Phospho-alpha-D-ribose 1-diphosphate (R03348, EC 2.4.2.19). Catalysed by nicotinate-nucleotide pyrophosphorylase (carboxylating): A0257_10725.
(4) Nicotinate D-ribonucleotide <=> Deamino-NAD+. ATP + Nicotinate D-ribonucleotide <=> Diphosphate + Deamino-NAD+ (R03005, EC 2.7.7.1, 2.7.7.18). Catalysed by nicotinate-nucleotide adenylyltransferase: A0257_16015; HTH-type transcriptional regulator, transcriptional repressor of NAD biosynthesis genes: A0257_01965.
(5) Deamino-NAD+ => NAD+. ATP + Deamino-NAD+ + L-Glutamine + H2O <=> AMP + Diphosphate + NAD+ + L-Glutamate (R00257, EC 6.3.5.1). Catalysed by NAD+ synthase (glutamine-hydrolysing): A0257_08955.

[Further reactions]
Succinate semialdehyde => Succinate. Succinate semialdehyde + NAD+ + H2O <=> Succinate + NADH + H+ (R00713, EC 1.2.1.16). Catalysed by succinate-semialdehyde dehydrogenase / glutarate-semialdehyde dehydrogenase: A0257_23125, A0257_05390.
Succinate semialdehyde => Succinate. Succinate semialdehyde + NADP+ + H2O <=> Succinate + NADPH + H+ (R00714, EC 1.2.1.16, 1.2.1.79). Catalysed by succinate-semialdehyde dehydrogenase / glutarate-semialdehyde dehydrogenase: A0257_23125, A0257_05390.
Nicotinate D-ribonucleotide => Nicotinate D-ribonucleoside. Nicotinate D-ribonucleotide + H2O <=> Nicotinate D-ribonucleoside + Orthophosphate (R03346, EC 3.1.3.5). Catalysed by 5'-nucleotidase: A0257_03765.
Nicotinate D-ribonucleoside <=> Nicotinate. Nicotinate D-ribonucleoside + Orthophosphate <=> Nicotinate + alpha-D-Ribose 1-phosphate + H+ (R02295, EC 2.4.2.1). Catalysed by purine-nucleoside phosphorylase: A0257_00390.
Nicotinamide => Nicotinate. Nicotinamide + H2O <=> Nicotinate + Ammonia (R01268, EC 3.5.1.19). Catalysed by nicotinamidase/pyrazinamidase: A0257_20300.
Nicotinamide D-ribonucleotide <=> NAD+. ATP + Nicotinamide D-ribonucleotide <=> Diphosphate + NAD+ (R00137, EC 2.7.7.1, 2.7.7.18). Catalysed by nicotinate-nucleotide adenylyltransferase: A0257_16015; HTH-type transcriptional regulator, transcriptional repressor of NAD biosynthesis genes: A0257_01965.
NAD+ => NADP+. ATP + NAD+ <=> ADP + NADP+ (R00104, EC 2.7.1.23). Catalysed by NAD+ kinase: ppnK (A0257_15480).
NAD+ => Nicotinamide. NAD+ + Histone N6-acetyl-L-lysine + H2O <=> Nicotinamide + Histone-L-lysine + O-Acetyl-ADP-ribose + H+ (R10633, EC 2.3.1.286). Catalysed by NAD-dependent protein deacetylase/lipoamidase: A0257_00720.
NAD+ => Nicotinamide. NAD+ + Protein N6-acetyl-L-lysine + H2O <=> Nicotinamide + Protein lysine + O-Acetyl-ADP-ribose + H+ (R10634, EC 2.3.1.286). Catalysed by NAD-dependent protein deacetylase/lipoamidase: A0257_00720.
Nicotinamide D-ribonucleotide => Nicotinamide-beta-riboside. Nicotinamide D-ribonucleotide + H2O <=> Nicotinamide-beta-riboside + Orthophosphate (R02323, EC 3.1.3.5). Catalysed by 5'-nucleotidase: A0257_03765.
Nicotinamide-beta-riboside <=> Nicotinamide. Nicotinamide-beta-riboside + Orthophosphate <=> Nicotinamide + alpha-D-Ribose 1-phosphate (R02294, EC 2.4.2.1). Catalysed by purine-nucleoside phosphorylase: A0257_00390.
Nicotinamide-beta-riboside => Nicotinamide D-ribonucleotide. ATP + Nicotinamide-beta-riboside <=> ADP + Nicotinamide D-ribonucleotide (R02324, EC 2.7.1.22). Catalysed by HTH-type transcriptional regulator, transcriptional repressor of NAD biosynthesis genes: A0257_01965.

[Modules complete in this genome]
NAD biosynthesis, tryptophan => quinolinate => NAD (M00912)
